Target: Tmem126a
Organism: Mus musculus (translated from human by orthology)
Identifier: Q9D8Y1
Protein name: Transmembrane protein 126A

Regulation collected from pathway and interaction resources:
Signalling regulators without a cited paper, each inhibits Tmem126a: Max, Myc [Wang]
Myc (Myc proto-oncogene protein) induces transcription of Tmem126a [HTRI, HTRIdb, DoRothEA confidence D; PMID 12747840]